MapMan bin: cell > motility > eukaryotes > central pair > C1a;signalling > calcium;minor CHO metabolism
Species: Chlamydomonas reinhardtii
Database: MapMan bin assignment (MapMan 3, JGI v5.5)
Parent bin: cell > motility > eukaryotes > central pair > C1a;signalling
Child terms with annotated genes: cell > motility > eukaryotes > central pair > C1a;signalling > calcium;minor CHO metabolism > sugar alcohols (1)

cell > motility > eukaryotes > central pair > C1a;signalling > calcium;minor CHO metabolism > sugar alcohols (1):
CHLRE_03g178150v5
